Malonyl-CoA biosynthesis in Flavobacterium saccharophilum

Class: Lipid metabolism. Proteins placed by automatic annotation (unreviewed entries).

Sub-pathway: malonyl-CoA from acetyl-CoA
Step 1 of 1: biotin carboxylase (EC 6.3.4.14). Genes: SAMN05444366_0139 (A0A1M6Z6T7)
  N(6)-biotinyl-L-lysyl-[protein] + hydrogencarbonate + ATP = N(6)-carboxybiotinyl-L-lysyl-[protein] + ADP + phosphate + H(+) [RHEA:13501]
Step 1 of 1: acetyl-CoA carboxytransferase (EC 2.1.3.15). Genes: accD (SAMN05444366_0910, A0A1M7B336), accA (SAMN05444366_3293, A0A1M7JDP8)
  N(6)-carboxybiotinyl-L-lysyl-[protein] + acetyl-CoA = N(6)-biotinyl-L-lysyl-[protein] + malonyl-CoA [RHEA:54728]
